Pathway: Porphyrin metabolism - Nitrogeniibacter mangrovi
KEGG pathway azq00860
Organism: Nitrogeniibacter mangrovi (Prokaryotes > Bacteria > Betaproteobacteria > Nitrogeniibacter)
Projected from a reference pathway through KEGG orthologs, so not all of it need apply to this organism.
Class: Metabolism > Metabolism of cofactors and vitamins

## Heme biosynthesis, plants and bacteria, glutamate => heme (module M00121, complete in this genome)
1. L-Glutamate => L-Glutamyl-tRNA(Glu). tRNA(Glu) + L-Glutamate + ATP <=> L-Glutamyl-tRNA(Glu) + Diphosphate + AMP (R05578, EC 6.1.1.17). Catalysed by glutamyl-tRNA synthetase: gltX (G3580_09425).
2. L-Glutamyl-tRNA(Glu) => (S)-4-Amino-5-oxopentanoate. L-Glutamyl-tRNA(Glu) + NADPH + H+ <=> (S)-4-Amino-5-oxopentanoate + tRNA(Glu) + NADP+ (R04109, EC 1.2.1.70). Catalysed by glutamyl-tRNA reductase: G3580_05385.
3. (S)-4-Amino-5-oxopentanoate => 5-Aminolevulinate. 5-Aminolevulinate <=> (S)-4-Amino-5-oxopentanoate (R02272, EC 5.4.3.8). Catalysed by glutamate-1-semialdehyde 2,1-aminomutase: hemL (G3580_04175), G3580_04545.
4. 5-Aminolevulinate => Porphobilinogen. 2 5-Aminolevulinate <=> Porphobilinogen + 2 H2O (R00036, EC 4.2.1.24). Catalysed by porphobilinogen synthase: hemB (G3580_13205).
5. Porphobilinogen => Hydroxymethylbilane. 4 Porphobilinogen + H2O <=> Hydroxymethylbilane + 4 Ammonia (R00084, EC 2.5.1.61). Catalysed by hydroxymethylbilane synthase: hemC (G3580_05465).
6. Hydroxymethylbilane => Uroporphyrinogen III. Hydroxymethylbilane <=> Uroporphyrinogen III + H2O (R03165, EC 4.2.1.75). Catalysed by uroporphyrinogen-III synthase: G3580_05470.
7. Uroporphyrinogen III => Coproporphyrinogen III. Uroporphyrinogen III <=> Coproporphyrinogen III + 4 CO2 (R03197, EC 4.1.1.37). Catalysed by uroporphyrinogen decarboxylase: G3580_19680.
8. Coproporphyrinogen III => Protoporphyrinogen IX. Coproporphyrinogen III + Oxygen <=> Protoporphyrinogen IX + 2 CO2 + 2 H2O (R03220, EC 1.3.3.3). Catalysed by coproporphyrinogen III oxidase: hemF (G3580_05485). Alternatively: Coproporphyrinogen III + 2 S-Adenosyl-L-methionine <=> Protoporphyrinogen IX + 2 CO2 + 2 L-Methionine + 2 5'-Deoxyadenosine (R06895, EC 1.3.98.3). Catalysed by oxygen-independent coproporphyrinogen III oxidase: hemN (G3580_05890).
9. Protoporphyrinogen IX => Protoporphyrin. Protoporphyrinogen IX + 3 Acceptor <=> Protoporphyrin + 3 Reduced acceptor (R12605, EC 1.3.99.-). Catalysed by protoporphyrinogen IX oxidase: G3580_04065.
10. Protoporphyrin => Heme. Protoporphyrin + Fe2+ <=> Heme + 2 H+ (R00310, EC 4.98.1.1). Catalysed by protoporphyrin/coproporphyrin ferrochelatase: G3580_11265.

## Cobalamin biosynthesis, cobyrinate a,c-diamide => cobalamin (module M00122, complete in this genome)
1. Cob(II)yrinate a,c diamide => Adenosyl cobyrinate a,c diamide. 2 ATP + 2 Cob(II)yrinate a,c diamide + [Reduced NADPH---hemoprotein reductase] <=> 2 Triphosphate + 2 Adenosyl cobyrinate a,c diamide + [Oxidized NADPH---hemoprotein reductase] (R12184, EC 2.5.1.17). Catalysed by cob(I)alamin adenosyltransferase: G3580_12280; cob(I)alamin adenosyltransferase: cobO (G3580_02945).
2. Adenosyl cobyrinate a,c diamide => Adenosyl cobyrinate hexaamide. Adenosyl cobyrinate a,c diamide + 4 L-Glutamine + 4 ATP + 4 H2O <=> Adenosyl cobyrinate hexaamide + 4 L-Glutamate + 4 Orthophosphate + 4 ADP (R05225, EC 6.3.5.10). Catalysed by adenosylcobyric acid synthase: G3580_17100.
3. Adenosyl cobyrinate hexaamide => Adenosyl cobinamide. ATP + Adenosyl cobyrinate hexaamide + (R)-1-Aminopropan-2-ol <=> ADP + Orthophosphate + Adenosyl cobinamide (R07302, EC 6.3.1.10). Catalysed by cobalamin biosynthesis protein CobC: G3580_17110; adenosylcobinamide-phosphate synthase: G3580_11620, G3580_17105.
4. Adenosyl cobinamide => Adenosyl cobinamide phosphate. Adenosyl cobinamide + ATP <=> Adenosyl cobinamide phosphate + ADP (R05221, EC 2.7.1.156). Catalysed by adenosylcobinamide kinase / adenosylcobinamide-phosphate guanylyltransferase: cobU (G3580_02920). Alternatively: Adenosyl cobinamide + GTP <=> Adenosyl cobinamide phosphate + GDP (R06558, EC 2.7.1.156). Catalysed by adenosylcobinamide kinase / adenosylcobinamide-phosphate guanylyltransferase: cobU.
* Alternative to steps 3-4: Adenosyl cobyrinate hexaamide => Adenosyl cobinamide phosphate. Adenosyl cobyrinate hexaamide + D-1-Aminopropan-2-ol O-phosphate + ATP <=> Adenosyl cobinamide phosphate + ADP + Orthophosphate (R06529, EC 6.3.1.10). Catalysed by cobalamin biosynthesis protein CobC: G3580_17110; adenosylcobinamide-phosphate synthase: G3580_11620, G3580_17105.
5. Adenosyl cobinamide phosphate => Adenosine-GDP-cobinamide. Adenosyl cobinamide phosphate + GTP <=> Adenosine-GDP-cobinamide + Diphosphate (R05222, EC 2.7.7.62). Catalysed by adenosylcobinamide kinase / adenosylcobinamide-phosphate guanylyltransferase: cobU.
6. New starting compound: Dimethylbenzimidazole => N1-(5-Phospho-alpha-D-ribosyl)-5,6-dimethylbenzimidazole. Nicotinate D-ribonucleotide + Dimethylbenzimidazole <=> Nicotinate + N1-(5-Phospho-alpha-D-ribosyl)-5,6-dimethylbenzimidazole + H+ (R04148, EC 2.4.2.21). Catalysed by nicotinate-nucleotide--dimethylbenzimidazole phosphoribosyltransferase: cobT (G3580_02915).
7. N1-(5-Phospho-alpha-D-ribosyl)-5,6-dimethylbenzimidazole => alpha-Ribazole. N1-(5-Phospho-alpha-D-ribosyl)-5,6-dimethylbenzimidazole + H2O <=> alpha-Ribazole + Orthophosphate (R04594, EC 3.1.3.73). Catalysed by alpha-ribazole phosphatase: G3580_02905.
8. Adenosine-GDP-cobinamide + alpha-Ribazole => Cobamide coenzyme. Cobamide coenzyme + GMP <=> Adenosine-GDP-cobinamide + alpha-Ribazole (R05223, EC 2.7.8.26). Catalysed by adenosylcobinamide-GDP ribazoletransferase: G3580_02910.

## Further reactions
* Uroporphyrinogen III => Precorrin 2. 2 S-Adenosyl-L-methionine + Uroporphyrinogen III <=> 2 S-Adenosyl-L-homocysteine + Precorrin 2 (R03194, EC 2.1.1.107). Catalysed by uroporphyrin-III C-methyltransferase: cobA (G3580_02950); uroporphyrin-III C-methyltransferase: G3580_05475.
* Sirohydrochlorin => Cobalt-sirohydrochlorin. Sirohydrochlorin + Cobalt ion <=> Cobalt-sirohydrochlorin + 2 H+ (R05807, EC 4.99.1.3). Catalysed by sirohydrochlorin cobaltochelatase: G3580_16190.
* Cobyrinate => Cob(II)yrinate a,c diamide. Cobyrinate + 2 L-Glutamine + 2 ATP + 2 H2O <=> Cob(II)yrinate a,c diamide + 2 L-Glutamate + 2 ADP + 2 Orthophosphate (R05815, EC 6.3.5.11). Catalysed by cobyrinic acid a,c-diamide synthase: G3580_12225.
* Hydrogenobyrinate => Hydrogenobyrinate a,c diamide. Hydrogenobyrinate + 2 L-Glutamine + 2 ATP + 2 H2O <=> Hydrogenobyrinate a,c diamide + 2 Orthophosphate + 2 L-Glutamate + 2 ADP (R05224, EC 6.3.5.9). Catalysed by cobyrinic acid a,c-diamide synthase: G3580_12225.
* Coproporphyrin III => Fe-coproporphyrin III. Fe-coproporphyrin III + 2 H+ <=> Coproporphyrin III + Fe2+ (R11329, EC 4.99.1.9). Catalysed by protoporphyrin/coproporphyrin ferrochelatase: G3580_11265.
* Siroheme => 12,18-Didecarboxysiroheme. Siroheme <=> 12,18-Didecarboxysiroheme + 2 CO2 (R12000, EC 4.1.1.111). Catalysed by siroheme decarboxylase: G3580_16660, G3580_16665, G3580_16670.
* Cob(I)yrinate a,c diamide => Adenosyl cobyrinate a,c diamide. Cob(I)yrinate a,c diamide + ATP <=> Adenosyl cobyrinate a,c diamide + Triphosphate (R05220, EC 2.5.1.17). Catalysed by cob(I)alamin adenosyltransferase: G3580_12280; cob(I)alamin adenosyltransferase: cobO.
* Uroporphyrinogen I => Coproporphyrinogen I. Uroporphyrinogen I <=> Coproporphyrinogen I + 4 CO2 (R04972, EC 4.1.1.37). Catalysed by uroporphyrinogen decarboxylase: G3580_19680.
* Fe2+ => Fe3+. Oxygen + 4 Fe2+ + 4 H+ <=> 4 Fe3+ + 2 H2O (R00078, EC 1.16.3.1). Catalysed by bacterioferritin: bfr (G3580_03835).
* Heme => Heme O. Heme + H2O + trans,trans-Farnesyl diphosphate <=> Heme O + Diphosphate (R07411, EC 2.5.1.141). Catalysed by heme o synthase: G3580_05210.
* Heme O => Heme A. Heme O + H2O + 2 Acceptor <=> Heme A + 2 Reduced acceptor (R07412, EC 1.17.99.9). Catalysed by heme a synthase: G3580_05205.
* Dihydro-heme d1 => Heme d1. Dihydro-heme d1 + Acceptor <=> Heme d1 + Reduced acceptor (R12698). Catalysed by dihydro-heme d1 dehydrogenase: G3580_16650.
* Cob(I)alamin => Cobamide coenzyme. ATP + Cob(I)alamin <=> Triphosphate + Cobamide coenzyme (R01492, EC 2.5.1.17). Catalysed by cob(I)alamin adenosyltransferase: G3580_12280; cob(I)alamin adenosyltransferase: cobO.
* Cobinamide => Adenosyl cobinamide. ATP + Cobinamide <=> Triphosphate + Adenosyl cobinamide (R07268, EC 2.5.1.17). Catalysed by cob(I)alamin adenosyltransferase: G3580_12280; cob(I)alamin adenosyltransferase: cobO.

## Modules complete in this genome
* Heme biosynthesis, plants and bacteria, glutamate => heme (M00121)
* Cobalamin biosynthesis, cobyrinate a,c-diamide => cobalamin (M00122)
